Pathway: One carbon pool by folate - Caldibacillus thermoamylovorans
KEGG pathway bthv00670
Organism: Caldibacillus thermoamylovorans (Prokaryotes > Bacteria > Bacilli > Caldibacillus)
Genes are placed on KEGG's reference pathway by orthology. The organism may not use every step.
Class: Metabolism > Metabolism of cofactors and vitamins

C1-unit interconversion, prokaryotes (module M00140, complete in this genome):
1) Tetrahydrofolate <=> 5,10-Methylenetetrahydrofolate. 5,10-Methylenetetrahydrofolate + Glycine + H2O <=> Tetrahydrofolate + L-Serine (R00945, EC 2.1.2.1). Catalysed by glycine hydroxymethyltransferase: CQJ30_18110.
2) 5,10-Methylenetetrahydrofolate <=> 5,10-Methenyltetrahydrofolate. 5,10-Methylenetetrahydrofolate + NADP+ <=> 5,10-Methenyltetrahydrofolate + NADPH (R01220, EC 1.5.1.5). Catalysed by methylenetetrahydrofolate dehydrogenase (NADP+) / methenyltetrahydrofolate cyclohydrolase: CQJ30_12020.
3) 5,10-Methenyltetrahydrofolate <=> 10-Formyltetrahydrofolate. 5,10-Methenyltetrahydrofolate + H2O <=> 10-Formyltetrahydrofolate + H+ (R01655, EC 3.5.4.9). Catalysed by methylenetetrahydrofolate dehydrogenase (NADP+) / methenyltetrahydrofolate cyclohydrolase: CQJ30_12020.
4) 10-Formyltetrahydrofolate <=> Tetrahydrofolate. Tetrahydrofolate + Formate + ATP <=> ADP + Orthophosphate + 10-Formyltetrahydrofolate (R00943, EC 6.3.4.3). Catalysed by formate--tetrahydrofolate ligase: CQJ30_10680.

Further reactions:
5-Methyltetrahydrofolate <=> Tetrahydrofolate. 5-Methyltetrahydrofolate + L-Homocysteine <=> Tetrahydrofolate + L-Methionine (R00946, EC 2.1.1.13). Catalysed by 5-methyltetrahydrofolate--homocysteine methyltransferase: metH (CQJ30_08715); methionine synthase / methylenetetrahydrofolate reductase (NADH): CQJ30_08710.
Tetrahydrofolate <=> 5,10-Methylenetetrahydrofolate. [Protein]-S8-aminomethyldihydrolipoyllysine + Tetrahydrofolate <=> Dihydrolipoylprotein + 5,10-Methylenetetrahydrofolate + Ammonia (R04125, EC 2.1.2.10). Catalysed by glycine cleavage system T protein (aminomethyltransferase): gcvT (CQJ30_12130).
5,10-Methylenetetrahydrofolate <=> Dihydrofolate. dUMP + 5,10-Methylenetetrahydrofolate <=> Dihydrofolate + dTMP (R02101, EC 2.1.1.45). Catalysed by thymidylate synthase: CQJ30_10650.
Dihydrofolate <=> Tetrahydrofolate. Tetrahydrofolate + NAD+ <=> Dihydrofolate + NADH + H+ (R00936, EC 1.5.1.3). Catalysed by dihydrofolate reductase: CQJ30_10645.
Dihydrofolate <=> Tetrahydrofolate. Tetrahydrofolate + NADP+ <=> Dihydrofolate + NADPH + H+ (R00939, EC 1.5.1.3). Catalysed by dihydrofolate reductase: CQJ30_10645.
5,10-Methylenetetrahydrofolate => 5-Methyltetrahydrofolate. 5-Methyltetrahydrofolate + NAD+ <=> 5,10-Methylenetetrahydrofolate + NADH + H+ (R07168, EC 1.5.1.54). Catalysed by methionine synthase / methylenetetrahydrofolate reductase (NADH): CQJ30_08710.
5,10-Methenyltetrahydrofolate => Folinic acid. Folinic acid <=> 5,10-Methenyltetrahydrofolate + H2O (R02300, EC 2.1.2.10). Catalysed by glycine cleavage system T protein (aminomethyltransferase): gcvT.
Folinic acid => 5,10-Methenyltetrahydrofolate. ATP + Folinic acid + H+ <=> ADP + Orthophosphate + 5,10-Methenyltetrahydrofolate (R02301, EC 6.3.3.2). Catalysed by 5-formyltetrahydrofolate cyclo-ligase: CQJ30_12240.
5,10-Methenyltetrahydrofolate => Tetrahydrofolate. 5'-Phosphoribosylglycinamide + 5,10-Methenyltetrahydrofolate + H2O <=> 5'-Phosphoribosyl-N-formylglycinamide + Tetrahydrofolate (R04326, EC 2.1.2.2). Catalysed by phosphoribosylglycinamide formyltransferase 1: CQJ30_03525.
10-Formyltetrahydrofolate => Tetrahydrofolate. L-Methionyl-tRNA + 10-Formyltetrahydrofolate <=> Tetrahydrofolate + N-Formylmethionyl-tRNA (R03940, EC 2.1.2.9). Catalysed by methionyl-tRNA formyltransferase: CQJ30_08005.
10-Formyltetrahydrofolate <=> Tetrahydrofolate. 10-Formyltetrahydrofolate + 5'-Phosphoribosylglycinamide <=> Tetrahydrofolate + 5'-Phosphoribosyl-N-formylglycinamide (R04325, EC 2.1.2.2). Catalysed by phosphoribosylglycinamide formyltransferase 1: CQJ30_03525.
10-Formyltetrahydrofolate <=> Tetrahydrofolate. 10-Formyltetrahydrofolate + 1-(5'-Phosphoribosyl)-5-amino-4-imidazolecarboxamide <=> Tetrahydrofolate + 1-(5'-Phosphoribosyl)-5-formamido-4-imidazolecarboxamide (R04560, EC 2.1.2.3). Catalysed by phosphoribosylaminoimidazolecarboxamide formyltransferase / IMP cyclohydrolase: purH (CQJ30_03520).
Folate => Tetrahydrofolate. Tetrahydrofolate + 2 NAD+ <=> Folate + 2 NADH + 2 H+ (R00937, EC 1.5.1.3). Catalysed by dihydrofolate reductase: CQJ30_10645.
Folate => Tetrahydrofolate. Tetrahydrofolate + 2 NADP+ <=> Folate + 2 NADPH + 2 H+ (R00940, EC 1.5.1.3). Catalysed by dihydrofolate reductase: CQJ30_10645.
Folate <=> Dihydrofolate. Dihydrofolate + NAD+ <=> Folate + NADH + H+ (R02235, EC 1.5.1.3). Catalysed by dihydrofolate reductase: CQJ30_10645.
Folate <=> Dihydrofolate. Dihydrofolate + NADP+ <=> Folate + NADPH + H+ (R02236, EC 1.5.1.3). Catalysed by dihydrofolate reductase: CQJ30_10645.

Modules complete in this genome:
C1-unit interconversion, prokaryotes (M00140)
Glycine cleavage system (M00621)
